# Redox homeostasis > ascorbate-based redox regulation > ascorbate metabolism > L-galactose biosynthesis pathway

Organism: Arabidopsis thaliana
Source: MapMan bin assignment (PLAZA 5.0)

Redox homeostasis > ascorbate-based redox regulation > ascorbate metabolism > L-galactose biosynthesis pathway > phosphomannose isomerase (PMI) (2):
- DIN9 (Mannose-6-phosphate isomerase, type I)
- MEE31 (Mannose-6-phosphate isomerase, type I)

Redox homeostasis > ascorbate-based redox regulation > ascorbate metabolism > L-galactose biosynthesis pathway > phosphomannomutase (PMM) (1):
PMM

Redox homeostasis > ascorbate-based redox regulation > ascorbate metabolism > L-galactose biosynthesis pathway > GDP-D-mannose pyrophosphorylase (VTC1) (3):
- AT3G55590 (Glucose-1-phosphate adenylyltransferase family protein)
- CYT1 (Glucose-1-phosphate adenylyltransferase family protein)
- AT4G30570 (Glucose-1-phosphate adenylyltransferase family protein)

Redox homeostasis > ascorbate-based redox regulation > ascorbate metabolism > L-galactose biosynthesis pathway > GDP-D-mannose-epimerase (GME) (1):
- GME (GDP-D-mannose 3',5'-epimerase)

Redox homeostasis > ascorbate-based redox regulation > ascorbate metabolism > L-galactose biosynthesis pathway > GDP-L-galactose phosphorylase (VTC2/5) (2):
VTC2 VTC5

Redox homeostasis > ascorbate-based redox regulation > ascorbate metabolism > L-galactose biosynthesis pathway > L-galactose-1-phosphate phosphatase (VTC4) (1):
- VTC4 (Inositol monophosphatase family protein)

Redox homeostasis > ascorbate-based redox regulation > ascorbate metabolism > L-galactose biosynthesis pathway > L-galactose dehydrogenase (GalDH) (1):
- AT4G33670 (NAD(P)-linked oxidoreductase superfamily protein)

Redox homeostasis > ascorbate-based redox regulation > ascorbate metabolism > L-galactose biosynthesis pathway > L-galactono-1,4-lactone dehydrogenase (GLDH) (1):
- GLDH (L-galactono-1,4-lactone dehydrogenase)

Identifier: 10.5.6.1
Parent bin: Redox homeostasis > ascorbate-based redox regulation > ascorbate metabolism
Child terms with annotated genes: Redox homeostasis > ascorbate-based redox regulation > ascorbate metabolism > L-galactose biosynthesis pathway > phosphomannose isomerase (PMI) (2); Redox homeostasis > ascorbate-based redox regulation > ascorbate metabolism > L-galactose biosynthesis pathway > phosphomannomutase (PMM) (1); Redox homeostasis > ascorbate-based redox regulation > ascorbate metabolism > L-galactose biosynthesis pathway > GDP-D-mannose pyrophosphorylase (VTC1) (3); Redox homeostasis > ascorbate-based redox regulation > ascorbate metabolism > L-galactose biosynthesis pathway > GDP-D-mannose-epimerase (GME) (1); Redox homeostasis > ascorbate-based redox regulation > ascorbate metabolism > L-galactose biosynthesis pathway > GDP-L-galactose phosphorylase (VTC2/5) (2); Redox homeostasis > ascorbate-based redox regulation > ascorbate metabolism > L-galactose biosynthesis pathway > L-galactose-1-phosphate phosphatase (VTC4) (1); Redox homeostasis > ascorbate-based redox regulation > ascorbate metabolism > L-galactose biosynthesis pathway > L-galactose dehydrogenase (GalDH) (1); Redox homeostasis > ascorbate-based redox regulation > ascorbate metabolism > L-galactose biosynthesis pathway > L-galactono-1,4-lactone dehydrogenase (GLDH) (1)
